UDP-alpha-D-glucuronate biosynthesis in Aurantiacibacter gangjinensis

Class: Nucleotide-sugar biosynthesis. Proteins placed by automatic annotation (unreviewed entries).

Sub-pathway: UDP-alpha-D-glucuronate from UDP-alpha-D-glucose
Step 1 of 1: UDP-glucose 6-dehydrogenase (EC 1.1.1.22). Genes: AAW01_07560 (A0A0G9MNA4), AAW01_05750 (A0A0G9MRR8)
  UDP-alpha-D-glucose + 2 NAD(+) + H2O = UDP-alpha-D-glucuronate + 2 NADH + 3 H(+) [RHEA:23596]
